Transport, extracellular in Mycoplasma alvi ATCC 29626
Subsystem of EMBL GEMs Mycoplasma alvi ATCC 29626, a genome-scale metabolic model of Mycoplasma alvi ATCC 29626. It holds 28 reactions and 1 gene.
The model file names no subsystems; reactions are grouped by the subsystem or pathway that their identifiers have in BiGG, VMH, KEGG or MetaCyc, so a group may be only a fragment of its pathway.

reaction | equation | compartment | EC | gene rule | PMID
ABUTt2r: 4 aminobutyrate reversible transport in via proton symport | 4-Aminobutanoate [extracellular space] + H+ [extracellular space] ⇌ 4-Aminobutanoate [cytosol] + H+ [cytosol] | several | - | - | -
ACALDt: Acetaldehyde reversible transport | Acetaldehyde [extracellular space] ⇌ Acetaldehyde [cytosol] | several | - | none (spontaneous) | -
AKGt2r: 2 oxoglutarate reversible transport via symport | 2-Oxoglutarate [extracellular space] + H+ [extracellular space] ⇌ 2-Oxoglutarate [cytosol] + H+ [cytosol] | several | - | - | -
ALAt4: Alanine-Sodium symporter | L-Alanine [extracellular space] + Sodium [extracellular space] → L-Alanine [cytosol] + Sodium [cytosol] | several | - | - | -
ARGt5r: ARGtiDF | L-Arginine [extracellular space] ⇌ L-Arginine [cytosol] | several | - | - | -
BUTt2r: Butyrate transport via proton symport, reversible | Butyrate (n-C4:0) [extracellular space] + H+ [extracellular space] ⇌ Butyrate (n-C4:0) [cytosol] + H+ [cytosol] | several | - | - | -
BZt: Benzoate transport (diffusion) | Benzoate [extracellular space] ⇌ Benzoate [cytosol] | several | - | none (spontaneous) | -
CO2t: CO2 transporter via diffusion | CO2 [extracellular space] ⇌ CO2 [cytosol] | several | - | none (spontaneous) | -
CYTDt4: Cytidine transport in via sodium symport | Cytidine [extracellular space] + Sodium [extracellular space] → Cytidine [cytosol] + Sodium [cytosol] | several | - | - | -
DGSNt2: Deoxyguanosine transport in via proton symport | Deoxyguanosine [extracellular space] + H+ [extracellular space] → Deoxyguanosine [cytosol] + H+ [cytosol] | several | - | - | -
DRIBabc: Deoxyribose transport via ABC system | ATP [cytosol] + H2O [cytosol] + Deoxyribose [extracellular space] → ADP [cytosol] + H+ [cytosol] + Phosphate [cytosol] + Deoxyribose [cytosol] | several | - | - | -
GLYALDt: Glyceraldehyde facilitated diffusion | D-Glyceraldehyde [extracellular space] ⇌ D-Glyceraldehyde [cytosol] | several | - | - | -
GUAt2r: Guanine reversible transport via proton symport | Guanine [extracellular space] + H+ [extracellular space] → Guanine [cytosol] + H+ [cytosol] | several | - | - | -
H2Ot: H2O transport via diffusion | H2O [extracellular space] ⇌ H2O [cytosol] | several | - | none (spontaneous) | -
H2St | Hydrogen sulfide [extracellular space] ⇌ Hydrogen sulfide [cytosol] | several | - | none (spontaneous) | -
L_LACt2r: L lactate reversible transport via proton symport | H+ [extracellular space] + L-Lactate [extracellular space] ⇌ H+ [cytosol] + L-Lactate [cytosol] | several | - | - | -
LYSt5r: LYStiDF | L-Lysine [extracellular space] ⇌ L-Lysine [cytosol] | several | - | - | -
NACt: Nicotinic acid transport | Nicotinate [extracellular space] → Nicotinate [cytosol] | several | - | - | -
NAt3_15: Sodium proton antiporter (H:NA is 1.5) | 2 Sodium [cytosol] + 3 H+ [extracellular space] → 3 H+ [cytosol] + 2 Sodium [extracellular space] | several | - | - | -
NH4t: Ammonia reversible transport | Ammonium [extracellular space] ⇌ Ammonium [cytosol] | several | - | none (spontaneous) | -
NMNt7: NMN transport via NMN glycohydrolase | H2O [cytosol] + NMN [extracellular space] → H+ [cytosol] + Nicotinamide [cytosol] + Alpha-D-Ribose 5-phosphate [cytosol] | several | 3.2.2.14 | - | -
NMNTP: Nmntp | H+ [extracellular space] + NMN [extracellular space] → H+ [cytosol] + NMN [cytosol] | several | - | - | -
O2t: O2 transport  diffusion | O2 [extracellular space] ⇌ O2 [cytosol] | several | - | none (spontaneous) | -
PNTOt4: Pantothenate sodium symporter | Sodium [extracellular space] + (R)-Pantothenate [extracellular space] ⇌ Sodium [cytosol] + (R)-Pantothenate [cytosol] | several | - | - | -
PTRCORNt7: Putrescine/ornithine antiporter | Ornithine [cytosol] + Putrescine [extracellular space] ⇌ Putrescine [cytosol] + Ornithine [extracellular space] | several | - | WP_033159918.1 | -
SUCCt3: Succinate transport out via proton antiport | Succinate [cytosol] + H+ [extracellular space] → H+ [cytosol] + Succinate [extracellular space] | several | - | - | -
THMDt4: Thymidine transport in via sodium symport | Sodium [extracellular space] + Thymidine [extracellular space] → Sodium [cytosol] + Thymidine [cytosol] | several | - | - | -
THMt2: Thiamine transport in via proton symport | H+ [extracellular space] + Thiamin [extracellular space] → H+ [cytosol] + Thiamin [cytosol] | several | - | - | -